AGORA2 Melainabacterium MEL A1: NAD metabolism
Organism: Melainabacterium MEL A1
15 reactions and 9 genes.
Reactions are grouped by the subsystem they have in other AGORA2 strains.

reaction | equation | compartment | EC | gene rule | PMID
ASPO1: L-aspartate oxidase | L-aspartate + H2O + O2 => Hydrogen peroxide + Ammonium + Oxaloacetate | cytoplasm | 1.4.3.16 | 6666666.50238.peg.1633 | -
ASPO6: L-aspartate oxidase | L-aspartate + O2 => Hydrogen peroxide + H+ + Iminoaspartate | cytoplasm | 1.4.3.16 | 6666666.50238.peg.1633 | -
QULNS: quinolinate synthase | Dihydroxyacetone phosphate + Iminoaspartate => 2 H2O + phosphate + quinolinate(2-) | cytoplasm | 4.1.99.- | 6666666.50238.peg.814 | -
NNDPR: Nicotinate-Nucleotide Diphosphorylase (Carboxylating) | 2 H+ + 5-Phospho-alpha-D-ribose 1-diphosphate + quinolinate(2-) => CO2 + Nicotinate D-ribonucleotide + Diphosphate | cytoplasm | 2.4.2.19 | 6666666.50238.peg.1632 | -
NNATr: Nicotinate-Nucleotide Adenylyltransferase | ATP + H+ + Nicotinate D-ribonucleotide => Deamino-NAD+ + Diphosphate | cytoplasm | 2.7.7.1, 2.7.7.18 | 6666666.50238.peg.372 | -
NADS1: NAD synthase (nh3) | ATP + Deamino-NAD+ + Ammonium => AMP + H+ + NAD+ + Diphosphate | cytoplasm | 6.3.1.5, 6.3.5.1 | 6666666.50238.peg.1669 | -
NADS2: NAD Synthase (Glutamine-Hydrolysing) | ATP + Deamino-NAD+ + L-glutamine + H2O => AMP + L-glutamate + H+ + NAD+ + Diphosphate | cytoplasm | 6.3.5.1 | 6666666.50238.peg.1669 | -
NNDMBRT: Nicotinate-nucleotide dimethylbenzimidazole phosphoribosyltransferase | 5,6-Dimethylbenzimidazole + Nicotinate D-ribonucleotide => N1-(5-Phospho-alpha-D-ribosyl)-5,6-dimethylbenzimidazole + H+ + Nicotinate | cytoplasm | 2.4.2.21 | - | -
NAPRT: NAPRTase | H+ + Nicotinate + 5-Phospho-alpha-D-ribose 1-diphosphate => Nicotinate D-ribonucleotide + Diphosphate | cytoplasm | 2.4.2.11 | - | -
NT5C: Nicotinate D-Ribonucleotide Phosphohydrolase | H2O + Nicotinate D-ribonucleotide => Nicotinate D-ribonucleoside + phosphate | cytoplasm | 3.1.3.-, 3.1.3.5 | 6666666.50238.peg.29 or 6666666.50238.peg.537 | -
NP1_r: nucleotide phosphatase | H+ + Nicotinate + alpha-D-Ribose 1-phosphate <=> Nicotinate D-ribonucleoside + phosphate | cytoplasm | 2.4.2.1 | 6666666.50238.peg.843 | -
NADK: NAD Kinase | ATP + NAD+ => ADP + H+ + NADP+ | cytoplasm | 2.7.1.23 | 6666666.50238.peg.824 | -
NADK2: NAD kinase (dTTP) | dTTP + NAD+ => dTDP + H+ + NADP+ | cytoplasm | 2.7.1.23 | 6666666.50238.peg.824 | -
PNP: Purine-Nucleoside Phosphorylase | phosphate + N-Ribosylnicotinamide <=> H+ + Nicotinamide + alpha-D-Ribose 1-phosphate | cytoplasm | 2.4.2.-, 2.4.2.1 | 6666666.50238.peg.843 | -
NNAM: nicotinamidase | H2O + Nicotinamide => Nicotinate + Ammonium | cytoplasm | 3.5.1.19 | - | -